Biotin biosynthesis in Gloeobacter violaceus PCC 7421

Genome GCF_000011385.1 (Cyanobacteriota); 6 of 8 orthologous groups present.

- UbiE, Ubiquinone/menaquinone biosynthesis C-methylase UbiE/MenG (COG2226): GLL_RS00645 (WP_011140131.1, 226 aa), GLL_RS01535 (WP_164928483.1, 216 aa), GLL_RS01625 (WP_011140309.1, 341 aa), GLL_RS02620 (WP_011140506.1, 274 aa), GLL_RS06725 (WP_164928736.1, 278 aa), GLL_RS07725 (WP_011141483.1, 217 aa), GLL_RS07875 (WP_164928799.1, 266 aa), GLL_RS08445 (WP_197530144.1, 205 aa), GLL_RS10580 (WP_011142040.1, 274 aa), GLL_RS13785 (WP_011142665.1, 220 aa), GLL_RS14325 (WP_164929103.1, 486 aa), GLL_RS15080 (WP_011142915.1, 221 aa), GLL_RS15620 (WP_011143020.1, 246 aa), GLL_RS17315 (WP_011143344.1, 323 aa), GLL_RS17475 (WP_197530032.1, 220 aa), GLL_RS17935 (WP_011143466.1, 306 aa), GLL_RS17940 (WP_011143467.1, 201 aa), GLL_RS18130 (WP_011143504.1, 272 aa), GLL_RS20445 (WP_197530054.1, 210 aa), GLL_RS22145 (WP_164929499.1, 279 aa), GLL_RS22505 (WP_011144354.1, 281 aa)
- CypX, Cytochrome P450 (COG2124; EC 1.14.14.46): GLL_RS10015 (WP_011141933.1, 408 aa), GLL_RS10050 (WP_011141940.1, 423 aa), GLL_RS15800 (WP_011143056.1, 458 aa), GLL_RS15805 (WP_011143057.1, 458 aa)
- BioF, 7-keto-8-aminopelargonate synthetase (COG0156; EC 2.3.1.47): GLL_RS02080 (WP_011140400.1, 388 aa)
- BioD, Dethiobiotin synthetase (COG0132; EC 6.3.3.3): GLL_RS18095 (WP_011143498.1, 229 aa)
- BioB, Biotin synthase (COG0502; EC 2.8.1.6): GLL_RS22280 (WP_231848275.1, 313 aa)
- BirA2, Biotin-protein ligase (COG0340; EC 6.3.4.15): GLL_RS06955 (WP_011141338.1, 258 aa)
Not found in this genome: BioW (COG1424), BioA (COG0161)
